Tyrosine, Tryptophan, and Phenylalanine Metabolism in Amycolatopsis nigrescens CSC17Ta 90
Subsystem of EMBL GEMs Amycolatopsis nigrescens CSC17Ta 90, a genome-scale metabolic model of Amycolatopsis nigrescens CSC17Ta 90. It holds 21 reactions and 28 genes.
The model file names no subsystems; reactions are grouped by the subsystem or pathway that their identifiers have in BiGG, VMH, KEGG or MetaCyc, so a group may be only a fragment of its pathway.

1. 3-deoxy-D-arabino-heptulosonate 7-phosphate synthetase (DDPA), EC 2.5.1.54
   D-Erythrose 4-phosphate + H2O + Phosphoenolpyruvate => 2-Dehydro-3-deoxy-D-arabino-heptonate 7-phosphate + Phosphate  (cytosol)
   Genes: WP_020671725.1 or WP_026361075.1

2. 3-dehydroquinate synthase (DHQS), EC 4.2.3.4
   2-Dehydro-3-deoxy-D-arabino-heptonate 7-phosphate => 3-Dehydroquinate + Phosphate  (cytosol)
   Genes: WP_020672665.1 or WP_020673085.1

3. 3-dehydroquinate dehydratase, irreversible (DHQTi), EC 4.2.1.10
   3-Dehydroquinate => 3-Dehydroshikimate + H2O  (cytosol)
   Genes: WP_026361292.1

4. Shikimate dehydrogenase (SHK3Dr), EC 1.1.1.282
   3-Dehydroshikimate + H+ + NADPH <=> NADP+ + Shikimate  (cytosol)
   Genes: WP_020672559.1 or WP_084628731.1

5. Shikimate kinase (SHKK), EC 2.7.1.71
   ATP + Shikimate => ADP + H+ + Shikimate 5-phosphate  (cytosol)
   Genes: WP_040407627.1

6. 3-phosphoshikimate 1-carboxyvinyltransferase (PSCVT), EC 2.5.1.19
   Phosphoenolpyruvate + Shikimate 5-phosphate <=> 5-O-(1-Carboxyvinyl)-3-phosphoshikimate + Phosphate  (cytosol)
   Genes: WP_026361184.1

7. Chorismate synthase (CHORS), EC 4.2.3.5
   5-O-(1-Carboxyvinyl)-3-phosphoshikimate => Chorismate + Phosphate  (cytosol)
   Genes: WP_026361290.1

8. Anthranilate synthase (ANS), EC 4.1.3.27
   Chorismate + L-Glutamine => Anthranilate + L-Glutamate + H+ + Pyruvate  (cytosol)
   Genes: WP_020666676.1 or WP_020671565.1

9. Anthranilate phosphoribosyltransferase (ANPRT), EC 2.4.2.18
   Anthranilate + 5-Phospho-alpha-D-ribose 1-diphosphate => Diphosphate + N-(5-Phospho-D-ribosyl)anthranilate  (cytosol)
   Genes: WP_020671472.1

10. Phosphoribosylanthranilate isomerase (irreversible) (PRAIi), EC 5.3.1.24
   N-(5-Phospho-D-ribosyl)anthranilate => 1-(2-Carboxyphenylamino)-1-deoxy-D-ribulose 5-phosphate  (cytosol)
   Genes: WP_026361060.1

11. Indole-3-glycerol-phosphate synthase (IGPS), EC 4.1.1.48
   1-(2-Carboxyphenylamino)-1-deoxy-D-ribulose 5-phosphate + H+ => C'-(3-Indolyl)-glycerol 3-phosphate + CO2 + H2O  (cytosol)
   Genes: WP_020671567.1

12. Tryptophan synthase (indoleglycerol phosphate) (TRPS1), EC 4.2.1.20
   C'-(3-Indolyl)-glycerol 3-phosphate + L-Serine => Glyceraldehyde 3-phosphate + H2O + L-Tryptophan  (cytosol)
   Genes: WP_020671569.1 and WP_026361067.1

13. Tryptophanase (L-tryptophan) (TRPAS2), EC 4.1.99.1
   H2O + L-Tryptophan <=> Indole + Ammonium + Pyruvate  (cytosol)
   Genes: WP_020667439.1

14. Tryptophan synthase (indole) (TRPS2), EC 4.2.1.20
   Indole + L-Serine => H2O + L-Tryptophan  (cytosol)
   Genes: WP_020666776.1 or (WP_020671569.1 and WP_026361067.1)

15. Tryptophan synthase (indoleglycerol phosphate) (TRPS3), EC 4.2.1.20
   C'-(3-Indolyl)-glycerol 3-phosphate => Glyceraldehyde 3-phosphate + Indole  (cytosol)
   Genes: WP_020671569.1 and WP_026361067.1

16. Phenylalanine transaminase (PHETA1), EC 2.6.1.9
   2-Oxoglutarate + L-Phenylalanine <=> L-Glutamate + Phenylpyruvate  (cytosol)
   Genes: WP_020667796.1 or WP_020671140.1 or WP_020671670.1 or WP_026360398.1 or WP_040406524.1 or WP_051116319.1

17. Tyrosine transaminase (TYRTA), EC 2.6.1.1, 2.6.1.5, 2.6.1.57
   2-Oxoglutarate + L-Tyrosine <=> 3-(4-Hydroxyphenyl)pyruvate + L-Glutamate  (cytosol)
   Genes: WP_020667796.1 or WP_020671140.1 or WP_020671670.1 or WP_026360398.1 or WP_051116319.1

18. Chorismate mutase (CHORM), EC 5.4.99.5
   Chorismate => Prephenate  (cytosol)
   Genes: WP_020667957.1

19. Prephenate dehydrogenase (PPND), EC 1.3.1.12
   NAD+ + Prephenate => 3-(4-Hydroxyphenyl)pyruvate + CO2 + NADH  (cytosol)
   Genes: WP_020668731.1

20. Prephenate dehydratase (PPNDH), EC 4.2.1.91
   H+ + Prephenate => CO2 + H2O + Phenylpyruvate  (cytosol)
   Genes: WP_026360490.1

21. Quinate dehydrogenase (QUINDH), EC 1.1.1.282
   NAD+ + Quinate <=> 3-Dehydroquinate + 2 H+ + NADH  (cytosol)
   Genes: WP_020672559.1

Genes: WP_020671472.1, WP_020666676.1, WP_020671565.1, WP_020667957.1, WP_026361290.1, WP_020671725.1, WP_026361075.1, WP_020672665.1, WP_020673085.1, WP_026361292.1, WP_020671567.1, WP_020667796.1, WP_020671140.1, WP_020671670.1, WP_026360398.1, WP_040406524.1, WP_051116319.1, WP_020668731.1, WP_026360490.1, WP_026361060.1, WP_026361184.1, WP_020672559.1, WP_084628731.1, WP_040407627.1, WP_020667439.1, WP_020671569.1, WP_026361067.1, WP_020666776.1